Glutathione biosynthesis in Aspergillus clavatus NRRL 1

Class: Sulfur metabolism. Proteins placed by automatic annotation (unreviewed entries).

Sub-pathway: glutathione from L-cysteine and L-glutamate
Step 1 of 2: glutamate--cysteine ligase (EC 6.3.2.2). Genes: ACLA_041460 (A1CLA4)
  L-cysteine + L-glutamate + ATP = gamma-L-glutamyl-L-cysteine + ADP + phosphate + H(+) [RHEA:13285]
Step 2 of 2: glutathione synthase (EC 6.3.2.3). Genes: ACLA_009940 (A1CA03)
  gamma-L-glutamyl-L-cysteine + glycine + ATP = glutathione + ADP + phosphate + H(+) [RHEA:13557]

Not placed at a step:
Other members. Genes: ACLA_041770 (A1CLD1)
